Isopentenyl diphosphate biosynthesis via mevalonate pathway in Ephemerocybe angulata

Class: Isoprenoid biosynthesis. Proteins placed by automatic annotation (unreviewed entries).

Sub-pathway: isopentenyl diphosphate from (R)-mevalonate
Step 1 of 3: mevalonate kinase (EC 2.7.1.36). Genes: D9611_015012 (A0A8H5CAJ5), D9611_001619 (A0A8H5CJS5), DFP72DRAFT_891940 (A0A8H6I1R9)
  (R)-mevalonate + ATP = (R)-5-phosphomevalonate + ADP + H(+) [RHEA:17065]
Step 2 of 3: phosphomevalonate kinase (EC 2.7.4.2). Genes: D9611_003950 (A0A8H5EYB2), DFP72DRAFT_1097057 (A0A8H6MCP1)
  (R)-5-phosphomevalonate + ATP = (R)-5-diphosphomevalonate + ADP [RHEA:16341]
Step 3 of 3: diphosphomevalonate decarboxylase (EC 4.1.1.33). Genes: D9611_010968 (A0A8H5C6W3), DFP72DRAFT_875417 (A0A8H6IE31)
  (R)-5-diphosphomevalonate + ATP = isopentenyl diphosphate + ADP + CO2 + phosphate [RHEA:23732]
